Glycine, serine and threonine metabolism - Geobacillus subterraneus
KEGG pathway gsr00260
Organism: Geobacillus subterraneus (Prokaryotes > Bacteria > Bacilli > Geobacillus)
Projected from a reference pathway through KEGG orthologs, so not all of it need apply to this organism.
Class: Metabolism > Amino acid metabolism

Serine is derived from 3-phospho-D-glycerate, an intermediate of glycolysis, and glycine is derived from serine. Threonine is an essential amino acid, which animals cannot synthesize. In bacteria and plants, threonine is derived from aspartate.

## Threonine biosynthesis, aspartate => homoserine => threonine (module M00018, complete in this genome)
1) L-Aspartate => 4-Phospho-L-aspartate. ATP + L-Aspartate <=> ADP + 4-Phospho-L-aspartate (R00480, EC 2.7.2.4). Catalysed by aspartate kinase: GS3922_00285, GS3922_10140.
2) 4-Phospho-L-aspartate => L-Aspartate 4-semialdehyde. L-Aspartate 4-semialdehyde + Orthophosphate + NADP+ <=> 4-Phospho-L-aspartate + NADPH + H+ (R02291, EC 1.2.1.11). Catalysed by aspartate-semialdehyde dehydrogenase: GS3922_10145.
3) L-Aspartate 4-semialdehyde <=> L-Homoserine. L-Homoserine + NAD+ <=> L-Aspartate 4-semialdehyde + NADH + H+ (R01773, EC 1.1.1.3). Catalysed by homoserine dehydrogenase: GS3922_01375. Alternatively: L-Homoserine + NADP+ <=> L-Aspartate 4-semialdehyde + NADPH + H+ (R01775, EC 1.1.1.3). Catalysed by homoserine dehydrogenase: GS3922_01375.
4) L-Homoserine => O-Phospho-L-homoserine. ATP + L-Homoserine <=> ADP + O-Phospho-L-homoserine (R01771, EC 2.7.1.39). Catalysed by homoserine kinase: GS3922_01385.
5) O-Phospho-L-homoserine => L-Threonine. O-Phospho-L-homoserine + H2O <=> L-Threonine + Orthophosphate (R01466, EC 4.2.3.1). Catalysed by threonine synthase: GS3922_01380, GS3922_07700.

## Glycine cleavage system (module M00621, complete in this genome)
1) Glycine + Lipoylprotein <=> [Protein]-S8-aminomethyldihydrolipoyllysine + CO2 (R03425, EC 1.4.4.2). Catalysed by glycine cleavage system P protein (glycine dehydrogenase) subunit 1: GS3922_04025; glycine cleavage system P protein (glycine dehydrogenase) subunit 2: GS3922_04030.
2) [Protein]-S8-aminomethyldihydrolipoyllysine + Tetrahydrofolate <=> Dihydrolipoylprotein + 5,10-Methylenetetrahydrofolate + Ammonia (R04125, EC 2.1.2.10). Catalysed by glycine cleavage system T protein (aminomethyltransferase): GS3922_04020.
3) Dihydrolipoylprotein => Lipoylprotein. Dihydrolipoylprotein + NAD+ <=> Lipoylprotein + NADH + H+ (R03815, EC 1.8.1.4). Catalysed by dihydrolipoyl dehydrogenase: GS3922_04260, GS3922_11175.
4) From the substrate of step 2: Glycine + Tetrahydrofolate => Ammonia + 5,10-Methylenetetrahydrofolate. Glycine + Tetrahydrofolate + NAD+ <=> 5,10-Methylenetetrahydrofolate + Ammonia + CO2 + NADH + H+ (R01221, EC 1.4.1.27). Catalysed by glycine cleavage system P protein (glycine dehydrogenase) subunit 1: GS3922_04025; glycine cleavage system P protein (glycine dehydrogenase) subunit 2: GS3922_04030; dihydrolipoyl dehydrogenase: GS3922_04260, GS3922_11175; glycine cleavage system T protein (aminomethyltransferase): GS3922_04020; glycine cleavage system H protein: GS3922_01175.

## Serine biosynthesis, glycerate-3P => serine (module M00020, partly present)
1) 3-Phospho-D-glycerate <=> 3-Phosphonooxypyruvate. 3-Phospho-D-glycerate + NAD+ <=> 3-Phosphonooxypyruvate + NADH + H+ (R01513, EC 1.1.1.95). Catalysed by D-3-phosphoglycerate dehydrogenase / 2-oxoglutarate reductase: GS3922_04800.
2) 3-Phosphonooxypyruvate <=> O-Phospho-L-serine. O-Phospho-L-serine + 2-Oxoglutarate <=> 3-Phosphonooxypyruvate + L-Glutamate (R04173, EC 2.6.1.52). Catalysed by phosphoserine aminotransferase: GS3922_12765.
3) O-Phospho-L-serine => L-Serine. Reaction R00582. No gene is listed for this step.

## Further reactions
* Glycine <=> L-Serine. 5,10-Methylenetetrahydrofolate + Glycine + H2O <=> Tetrahydrofolate + L-Serine (R00945, EC 2.1.2.1). Catalysed by glycine hydroxymethyltransferase: GS3922_16425.
* L-Serine => Pyruvate. L-Serine <=> Pyruvate + Ammonia (R00220, EC 4.3.1.17, 4.3.1.19). Catalysed by L-serine dehydratase: GS3922_10605, GS3922_10610; threonine dehydratase: GS3922_07640, GS3922_08620.
* L-Cystathionine <=> L-Cysteine. L-Cystathionine + H2O <=> L-Cysteine + Ammonia + 2-Oxobutanoate (R01001, EC 4.4.1.1). Catalysed by cystathionine gamma-lyase / homocysteine desulfhydrase: GS3922_03475.
* L-Threonine <=> Glycine. L-Threonine <=> Glycine + Acetaldehyde (R00751, EC 4.1.2.48). Catalysed by threonine aldolase: GS3922_06515.
* Glycine <=> L-Allothreonine. L-Allothreonine <=> Glycine + Acetaldehyde (R06171, EC 4.1.2.48). Catalysed by threonine aldolase: GS3922_06515.
* L-Threonine => 2-Oxobutanoate. L-Threonine <=> 2-Oxobutanoate + Ammonia (R00996, EC 4.3.1.19). Catalysed by threonine dehydratase: GS3922_07640, GS3922_08620.
* D-Serine <=> Pyruvate. D-Serine <=> Pyruvate + Ammonia (R00221, EC 4.3.1.18). Catalysed by D-serine dehydratase: GS3922_07035.
* L-Serine => Phosphatidylserine. CDP-diacylglycerol + L-Serine <=> CMP + Phosphatidylserine (R01800, EC 2.7.8.8). Catalysed by CDP-diacylglycerol---serine O-phosphatidyltransferase: GS3922_03515.
* L-Serine => L-Tryptophan. L-Serine + Indoleglycerol phosphate <=> L-Tryptophan + D-Glyceraldehyde 3-phosphate + H2O (R02722, EC 4.2.1.20). Catalysed by tryptophan synthase alpha chain: GS3922_05050; tryptophan synthase beta chain: GS3922_05045.
* D-Glycerate => 2-Phospho-D-glycerate. D-Glycerate + ATP <=> 2-Phospho-D-glycerate + ADP (R08572, EC 2.7.1.165). Catalysed by glycerate 2-kinase: GS3922_15935.
* 2-Phospho-D-glycerate <=> 3-Phospho-D-glycerate (R01518, EC 5.4.2.12). Catalysed by 2,3-bisphosphoglycerate-independent phosphoglycerate mutase: GS3922_00975.

## Compounds on the reference map, across all species
CO2; Ammonia; Pyruvate; Glycine; Glyoxylate; L-Aspartate; L-Serine; L-Tryptophan; L-Cysteine; Tetrahydrofolate; 2-Oxobutanoate; Choline; 5,10-Methylenetetrahydrofolate; Hydroxypyruvate; L-Threonine; 3-Phospho-D-glycerate; Sarcosine; D-Glycerate; L-Homoserine; Creatine; 5-Aminolevulinate; L-Aspartate 4-semialdehyde; Methylglyoxal; Betaine aldehyde; Guanidinoacetate; 2-Phospho-D-glycerate; Betaine; D-Serine; 1,3-Diaminopropane; O-Phospho-L-serine; N,N-Dimethylglycine; O-Phospho-L-homoserine; [Protein]-S8-aminomethyldihydrolipoyllysine; Aminoacetone; Lipoylprotein; L-Cystathionine; Phosphatidylserine; Dihydrolipoylprotein; 4-Phospho-L-aspartate; (R)-1-Aminopropan-2-ol; 3-Phosphonooxypyruvate; L-2,4-Diaminobutanoate; L-2-Amino-3-oxobutanoic acid; L-Allothreonine; Ectoine; N(gamma)-Acetyldiaminobutyrate; 5-Hydroxyectoine; N(alpha)-Acetyl-L-2,4-diaminobutyrate

## Modules complete in this genome
* Threonine biosynthesis, aspartate => homoserine => threonine (M00018)
* Glycine cleavage system (M00621)

## Related pathways
* Glycolysis / Gluconeogenesis; Citrate cycle (TCA cycle); Purine metabolism; Alanine, aspartate and glutamate metabolism; Cysteine and methionine metabolism; Valine, leucine and isoleucine biosynthesis; Lysine biosynthesis; Arginine and proline metabolism; Cyanoamino acid metabolism; D-Amino acid metabolism; Glycerophospholipid metabolism; Pyruvate metabolism; Glyoxylate and dicarboxylate metabolism; Propanoate metabolism; Methane metabolism; Porphyrin metabolism; Sulfur metabolism
